# retinal drusen

Organism: Mus musculus
Source: Rat Genome Database disease ontology annotations
Evidence codes: ISO sequence orthology

Colloid or hyaline bodies lying beneath the retinal pigment epithelium. They may occur either secondary to changes in the choroid that affect the pigment epithelium or as an autosomal dominant disorder of the retinal pigment epithelium.

Genes annotated directly (1):
- Cfh (complement component factor h): ISO PMID:22491393 | susceptibility, ISO PMID:18936151

Further genes annotated to more specific terms (2):
Efemp1 Prph2

Identifier: DOID:2569
Parent terms: is a degeneration of macula and posterior pole; is a retinal degeneration
Child terms with annotated genes: Doyne honeycomb retinal dystrophy (2); basal laminar drusen (1); Radial Drusen, Autosomal Dominant (2)
